Response to iron deficiency

Organism: Ficus carica
Source: Plant Reactome R-FCR-9025714

Inferred computationally, by protein orthology, from the curated rice pathway; names of forms and residue numbers follow that pathway's proteins.

Part of: Inorganic nutrients metabolism
Child pathways:
- Mugineic acid biosynthesis (followed by: Iron uptake and transport in root vascular system)
- Iron uptake and transport in root vascular system

Members (sub-pathways included) (11): FCD_00004714, FCD_00008500, FCD_00010301, FCD_00011427, FCD_00013443, FCD_00023280, FCD_00023877, FCD_00025008, FCD_00025501, FCD_00030250, FCD_00036800